# Lipoic acid metabolism - Haploplasma axanthum
KEGG pathway aaxa00785
Organism: Haploplasma axanthum (Prokaryotes > Bacteria > Mycoplasmatota > Haploplasma)
Genes are placed on KEGG's reference pathway by orthology. The organism may not use every step.
Class: Metabolism > Metabolism of cofactors and vitamins

## Pyruvate oxidation, pyruvate => acetyl-CoA (module M00307, complete in this genome)
1) Pyruvate + Thiamin diphosphate => 2-(alpha-Hydroxyethyl)thiamine diphosphate. Pyruvate + Thiamin diphosphate <=> 2-(alpha-Hydroxyethyl)thiamine diphosphate + CO2 (R00014, EC 1.2.4.1). Catalysed by pyruvate dehydrogenase E1 component subunit alpha: pdhA (NCTC10138_01716); pyruvate dehydrogenase E1 component subunit beta: pdhB (NCTC10138_01715).
2) 2-(alpha-Hydroxyethyl)thiamine diphosphate + Enzyme N6-(lipoyl)lysine <=> [Dihydrolipoyllysine-residue acetyltransferase] S-acetyldihydrolipoyllysine + Thiamin diphosphate (R03270, EC 1.2.4.1). Catalysed by pyruvate dehydrogenase E1 component subunit alpha: pdhA; pyruvate dehydrogenase E1 component subunit beta: pdhB.
3) [Dihydrolipoyllysine-residue acetyltransferase] S-acetyldihydrolipoyllysine => Acetyl-CoA + Enzyme N6-(dihydrolipoyl)lysine. Acetyl-CoA + Enzyme N6-(dihydrolipoyl)lysine <=> CoA + [Dihydrolipoyllysine-residue acetyltransferase] S-acetyldihydrolipoyllysine (R02569, EC 2.3.1.12). Catalysed by pyruvate dehydrogenase E2 component (dihydrolipoyllysine-residue acetyltransferase): pdhC (NCTC10138_01714).
* Alternative to steps 1-3: Pyruvate => Acetyl-CoA. Pyruvate + CoA + NAD+ <=> Acetyl-CoA + CO2 + NADH + H+ (R00209, EC 1.2.1.104). Catalysed by pyruvate dehydrogenase E1 component subunit alpha: pdhA; pyruvate dehydrogenase E1 component subunit beta: pdhB; dihydrolipoyl dehydrogenase: trxB (NCTC10138_01713); pyruvate dehydrogenase E2 component (dihydrolipoyllysine-residue acetyltransferase): pdhC.
4) Enzyme N6-(dihydrolipoyl)lysine <=> Enzyme N6-(lipoyl)lysine. Enzyme N6-(dihydrolipoyl)lysine + NAD+ <=> Enzyme N6-(lipoyl)lysine + NADH + H+ (R07618, EC 1.8.1.4). Catalysed by dihydrolipoyl dehydrogenase: trxB.

## Further reactions
* Dihydrolipoylprotein <=> Lipoylprotein. Dihydrolipoylprotein + NAD+ <=> Lipoylprotein + NADH + H+ (R03815, EC 1.8.1.4). Catalysed by dihydrolipoyl dehydrogenase: trxB.
* (R)-Lipoate => Lipoyl-AMP. ATP + (R)-Lipoate <=> Diphosphate + Lipoyl-AMP (R07770, EC 6.3.1.20). Catalysed by lipoate---protein ligase: lplA (NCTC10138_01285).
* Octanoic acid => [Lipoyl-carrier protein E2]-N6-octanoyl-L-lysine. ATP + Octanoic acid + Lipoyl-carrier protein E2 <=> [Lipoyl-carrier protein E2]-N6-octanoyl-L-lysine + AMP + Diphosphate (R12429, EC 6.3.1.20). Catalysed by lipoate---protein ligase: lplA.
* (R)-Lipoate => Lipoylprotein. ATP + (R)-Lipoate + Glycine cleavage system H <=> Lipoylprotein + AMP + Diphosphate (R12433, EC 6.3.1.20). Catalysed by lipoate---protein ligase: lplA.
* Dihydrolipoate => Dihydrolipoyl-AMP. ATP + Dihydrolipoate <=> Dihydrolipoyl-AMP + Diphosphate (R12434). Catalysed by lipoate---protein ligase: lplA.
* (R)-Lipoate => Enzyme N6-(lipoyl)lysine. ATP + (R)-Lipoate + Lipoyl-carrier protein E2 <=> Enzyme N6-(lipoyl)lysine + AMP + Diphosphate (R12449, EC 6.3.1.20). Catalysed by lipoate---protein ligase: lplA.

## Modules complete in this genome
* Pyruvate oxidation, pyruvate => acetyl-CoA (M00307)
